Citric Acid Cycle in Streptococcus macacae NCTC 11558
Subsystem of EMBL GEMs Streptococcus macacae NCTC 11558, a genome-scale metabolic model of Streptococcus macacae NCTC 11558. It holds 4 reactions.
The model file names no subsystems; reactions are grouped by the subsystem or pathway that their identifiers have in BiGG, VMH, KEGG or MetaCyc, so a group may be only a fragment of its pathway.

1. ATP-Citrate lyase, EC 4.1.3.6
   ATP + Citrate + CoA → Acetyl-CoA + ADP + Oxaloacetate + Phosphate  (cytosol)

2. Oxoglutarate dehydrogenase (dihydrolipoamide S-succinyltransferase), EC 2.3.1.61
   CoA + S Succinyldihydrolipoamide → Succinyl-CoA + Dihydrolipoamide  (cytosol)

3. Succinyl-CoA synthetase (ADP-forming), EC 6.2.1.5
   ATP + CoA + Succinate ⇌ ADP + Phosphate + Succinyl-CoA  (cytosol)

4. FRD, EC 1.3.5.1
   FADH2 + Fumarate → FAD + Succinate  (cytosol)